Heme synthesis in Aeromonas hydrophila RB AH
Subsystem of AGORA2 Aeromonas hydrophila RB AH, a genome-scale metabolic model of Aeromonas hydrophila RB AH, version 2.01. It holds 9 reactions and 10 genes.

1. Ferrochelatase, Cytosol (FCLTc)
   Fe2+ + Protoporphyrin → 2 H+ + Protoheme  (cytosol)
   Genes: Aeromonas_hydrophila_RB_AH__.RAST.CDS.1917

2. Heme O synthase (HEMEOS), EC 2.5.1.-
   Farnesyl diphosphate + H2O + Protoheme → Heme O + Diphosphate  (cytosol)
   Genes: Aeromonas_hydrophila_RB_AH__.RAST.CDS.621

3. glutamate-1-semialdehyde aminotransferase (G1SAT), EC 5.4.3.8
   L-Glutamate 1-semialdehyde ⇌ 5-Amino-4-oxopentanoate  (cytosol)
   Genes: Aeromonas_hydrophila_RB_AH__.RAST.CDS.958 or Aeromonas_hydrophila_RB_AH__.RAST.CDS.959 or Aeromonas_hydrophila_RB_AH__.RAST.CDS.31

4. Porphobilinogen Synthase (PPBNGS), EC 4.2.1.24
   2 5-Amino-4-oxopentanoate → 2 H2O + H+ + Porphobilinogen  (cytosol)
   Genes: Aeromonas_hydrophila_RB_AH__.RAST.CDS.4084

5. Hydroxymethylbilane Synthase (HMBS), EC 2.5.1.61, 4.3.1.8
   H2O + 4 Porphobilinogen → Hydroxymethylbilane + 4 Ammonium  (cytosol)
   Genes: Aeromonas_hydrophila_RB_AH__.RAST.CDS.3611

6. Uroporphyrinogen-Iii Synthase (UPP3S), EC 4.2.1.75
   Hydroxymethylbilane → H2O + Uroporphyrinogen III  (cytosol)
   Genes: Aeromonas_hydrophila_RB_AH__.RAST.CDS.3612

7. Uroporphyrinogen Decarboxylase (Uroporphyrinogen Iii) (UPPDC1), EC 4.1.1.37
   4 H+ + Uroporphyrinogen III → 4 CO2 + Coproporphyrinogen III  (cytosol)
   Genes: Aeromonas_hydrophila_RB_AH__.RAST.CDS.3288

8. Coproporphyrinogen Oxidase (O2 Required) (CPPPGO), EC 1.3.3.3
   Coproporphyrinogen III + 2 H+ + O2 → 2 CO2 + 2 H2O + Protoporphyrinogen IX  (cytosol)
   Genes: Aeromonas_hydrophila_RB_AH__.RAST.CDS.4264

9. uroporphyrinogen decarboxylase (uroporphyrinogen I) (UPPDC2b), EC 4.1.1.37
   UroporphyrinogenI + 4 H+ → 4 CO2 + Coproporphyrinogen I  (cytosol)
   Genes: Aeromonas_hydrophila_RB_AH__.RAST.CDS.3288

Genes: Aeromonas_hydrophila_RB_AH__.RAST.CDS.4264, Aeromonas_hydrophila_RB_AH__.RAST.CDS.1917, Aeromonas_hydrophila_RB_AH__.RAST.CDS.958, Aeromonas_hydrophila_RB_AH__.RAST.CDS.959, Aeromonas_hydrophila_RB_AH__.RAST.CDS.31, Aeromonas_hydrophila_RB_AH__.RAST.CDS.621, Aeromonas_hydrophila_RB_AH__.RAST.CDS.3611, Aeromonas_hydrophila_RB_AH__.RAST.CDS.4084, Aeromonas_hydrophila_RB_AH__.RAST.CDS.3612, Aeromonas_hydrophila_RB_AH__.RAST.CDS.3288